Carbohydrate-active enzymes of one genome, by CAZy family (locus or protein name [GenBank protein]).
Glycoside Hydrolases (GH) in 24 proteins; GlycosylTransferases (GT) in 40 proteins; Carbohydrate Esterases (CE) in 3 proteins; Carbohydrate-Binding Modules (CBM) in 4 proteins

GH3 (2): OYT13_20710 (NagZ) [WAL82193.1]; OYT13_03255 (BglX) [WAL85139.1]
GH8 (1): OYT13_12645 (BcsZ) [WAL80745.1]
GH15 (1): OYT13_07195 [WAL84221.1]
GH23 (3): OYT13_08035 [WAL84370.1]; OYT13_01415 [WAL83173.1]; OYT13_05005 [WAL83815.1]
GH23+CBM50 (1): OYT13_16245 [WAL81394.1]
GH37 (1): OYT13_16125 (TreF) [WAL85304.1]
GH73 (4): OYT13_15770 [WAL81309.1]; OYT13_13760 [WAL80942.1]; OYT13_24300 (FlgJ) [WAL82817.1]; OYT13_16625 [WAL81464.1]
GH102 (1): OYT13_22310 [WAL82470.1]
GH103 (1): OYT13_05675 (MltB) (fragment) [WAL83938.1]
GH104 (1): OYT13_11415 [WAL85250.1]
GH108 (1): OYT13_15745 [WAL81304.1]
GH166 (1): OYT13_06370 [WAL84065.1]
GH166+CE21 (1): OYT13_06335 [WAL84058.1]
GH186 (2): OYT13_20990 [WAL85372.1]; OYT13_03250 [WAL85138.1]
GHnc (3): OYT13_21260 [WAL82288.1]; OYT13_20325 [WAL82123.1]; OYT13_12910 (MltG) [WAL80792.1]
GT2 (11): OYT13_09890 [WAL84697.1]; OYT13_12630 (BcsA) [WAL80742.1]; OYT13_20985 (MdoH) [WAL82239.1]; OYT13_06635 [WAL84114.1]; OYT13_15120 [WAL85291.1]; OYT13_19035 [WAL81896.1]; OYT13_21070 [WAL82254.1]; OYT13_22450 [WAL82497.1]; OYT13_14810 [WAL81134.1]; OYT13_19030 [WAL85337.1]; OYT13_12960 [WAL80801.1]
GT4 (7): OYT13_23710 [WAL82714.1]; OYT13_06360 (PelF) [WAL84063.1]; OYT13_21350 [WAL82303.1]; OYT13_23705 [WAL82713.1]; OYT13_21360 [WAL82305.1]; OYT13_14490 [WAL81077.1]; OYT13_21355 [WAL82304.1]
GT9 (2): OYT13_18105 (WaaF) [WAL81735.1]; OYT13_21335 (WaaC) (fragment) [WAL85378.1]
GT19 (1): OYT13_10195 (LpxB) [WAL84752.1]
GT20 (1): OYT13_12885 (OtsA) [WAL80788.1]
GT25 (1): OYT13_23375 [WAL82659.1]
GT28 (1): OYT13_22165 (MurG) [WAL85389.1]
GT30 (1): OYT13_21325 (WaaA) [WAL85376.1]
GT51 (5): OYT13_13700 [WAL80931.1]; OYT13_03130 [WAL85137.1]; OYT13_23010 [WAL82590.1]; OYT13_21895 (MtgA) [WAL82400.1]; OYT13_24715 (PbpC) [WAL82889.1]
GT73 (1): OYT13_10625 [WAL84829.1]
GT83 (2): OYT13_10770 [WAL84854.1]; OYT13_09905 [WAL85229.1]
GT104 (1): OYT13_20700 (EarP) [WAL82191.1]
GT112 (1): OYT13_19225 [WAL81930.1]
GT119 (2): OYT13_22170 (FtsW) [WAL82447.1]; OYT13_00830 (RodA) [WAL85433.1]
GT121 (1): OYT13_21065 [WAL82253.1]
GTnc (2): OYT13_23785 [WAL82727.1]; OYT13_23770 [WAL82724.1]
CE4 (1): OYT13_10350 (PuuE) [WAL84780.1]
CE11 (1): OYT13_22135 (LpxC) [WAL82443.1]
CBM50 (3): OYT13_14430 (LysM) [WAL81065.1]; OYT13_20980 [WAL82238.1]; OYT13_09045 [WAL85219.1]

This is Pandoraea sp. XJJ-1.